Peptidoglycan biosynthesis in Veillonella denticariosi JCM 15641

Class: Cell wall biogenesis. Proteins placed by automatic annotation (unreviewed entries).

Member: D-alanine--D-alanine ligase (EC 6.3.2.4). Genes: ddl (VEHSUH05_07940, A0A2S7Z7P3)
  2 D-alanine + ATP = D-alanyl-D-alanine + ADP + phosphate + H(+) [RHEA:11224]
Member: UDP-N-acetylmuramate dehydrogenase (EC 1.3.1.98). Genes: murB (VEHSUH05_09015, A0A2S7Z891)
  UDP-N-acetyl-alpha-D-muramate + NADP(+) = UDP-N-acetyl-3-O-(1-carboxyvinyl)-alpha-D-glucosamine + NADPH + H(+) [RHEA:12248]
Member: glutamate racemase (EC 5.1.1.3). Genes: murI (VEHSUH05_01995, A0A2S7ZDA1)
  L-glutamate = D-glutamate [RHEA:12813]
Member: UDP-N-acetylmuramoyl-L-alanine--D-glutamate ligase (EC 6.3.2.9). Genes: murD (VEHSUH05_07955, A0A2S7Z7P9)
  UDP-N-acetyl-alpha-D-muramoyl-L-alanine + D-glutamate + ATP = UDP-N-acetyl-alpha-D-muramoyl-L-alanyl-D-glutamate + ADP + phosphate + H(+) [RHEA:16429]
Member: UDP-N-acetylglucosamine 1-carboxyvinyltransferase (EC 2.5.1.7). Genes: murA (VEHSUH05_05295, A0A2S7Z8J6)
  phosphoenolpyruvate + UDP-N-acetyl-alpha-D-glucosamine = UDP-N-acetyl-3-O-(1-carboxyvinyl)-alpha-D-glucosamine + phosphate [RHEA:18681]
Member: UDP-N-acetylmuramate--L-alanine ligase (EC 6.3.2.8). Genes: murC (VEHSUH05_07945, A0A2S7Z7T1)
  UDP-N-acetyl-alpha-D-muramate + L-alanine + ATP = UDP-N-acetyl-alpha-D-muramoyl-L-alanine + ADP + phosphate + H(+) [RHEA:23372]
Member: UDP-N-acetylmuramoyl-L-alanyl-D-glutamate--2,6-diaminopimelate ligase (EC 6.3.2.13). Genes: murE (VEHSUH05_07970, A0A2S7Z7N0)
  UDP-N-acetyl-alpha-D-muramoyl-L-alanyl-D-glutamate + meso-2,6-diaminopimelate + ATP = UDP-N-acetyl-alpha-D-muramoyl-L-alanyl-gamma-D-glutamyl-meso-2,6-diaminopimelate + ADP + phosphate + H(+) [RHEA:23676]
Member: peptidoglycan glycosyltransferase (EC 2.4.99.28). Genes: rodA (VEHSUH05_08500, A0A2S7Z806)
  [GlcNAc-(1->4)-Mur2Ac(oyl-L-Ala-gamma-D-Glu-L-Lys-D-Ala-D-Ala)](n)-di-trans,octa-cis-undecaprenyl diphosphate + beta-D-GlcNAc-(1->4)-Mur2Ac(oyl-L-Ala-gamma-D-Glu-L-Lys-D-Ala-D-Ala)-di-trans,octa-cis-undecaprenyl diphosphate = [GlcNAc-(1->4)-Mur2Ac(oyl-L-Ala-gamma-D-Glu-L-Lys-D-Ala-D-Ala)](n+1)-di-trans,octa-cis-undecaprenyl diphosphate + di-trans,octa-cis-undecaprenyl diphosphate + H(+) [RHEA:23708]
Member: UDP-N-acetylmuramoyl-tripeptide--D-alanyl-D-alanine ligase (EC 6.3.2.10). Genes: murF (VEHSUH05_07965, A0A2S7Z7S5)
  D-alanyl-D-alanine + UDP-N-acetyl-alpha-D-muramoyl-L-alanyl-gamma-D-glutamyl-meso-2,6-diaminopimelate + ATP = UDP-N-acetyl-alpha-D-muramoyl-L-alanyl-gamma-D-glutamyl-meso-2,6-diaminopimeloyl-D-alanyl-D-alanine + ADP + phosphate + H(+) [RHEA:28374]
Member: phospho-N-acetylmuramoyl-pentapeptide-transferase (EC 2.7.8.13). Genes: mraY (VEHSUH05_07960, A0A2S7Z7M6)
  UDP-N-acetyl-alpha-D-muramoyl-L-alanyl-gamma-D-glutamyl-meso-2,6-diaminopimeloyl-D-alanyl-D-alanine + di-trans,octa-cis-undecaprenyl phosphate = di-trans,octa-cis-undecaprenyl diphospho-N-acetyl-alpha-D-muramoyl-L-alanyl-D-glutamyl-meso-2,6-diaminopimeloyl-D-alanyl-D-alanine + UMP [RHEA:28386]
Member: undecaprenyldiphospho-muramoylpentapeptide beta-N-acetylglucosaminyltransferase (EC 2.4.1.227). Genes: murG (VEHSUH05_07950, A0A2S7Z7Q7)
  di-trans,octa-cis-undecaprenyl diphospho-N-acetyl-alpha-D-muramoyl-L-alanyl-D-glutamyl-meso-2,6-diaminopimeloyl-D-alanyl-D-alanine + UDP-N-acetyl-alpha-D-glucosamine = di-trans,octa-cis-undecaprenyl diphospho-[N-acetyl-alpha-D-glucosaminyl-(1->4)]-N-acetyl-alpha-D-muramoyl-L-alanyl-D-glutamyl-meso-2,6-diaminopimeloyl-D-alanyl-D-alanine + UDP + H(+) [RHEA:31227]
